Glycosylphosphatidylinositol (GPI)-anchor biosynthesis - Chlorocebus sabaeus (green monkey)
KEGG pathway csab00563
Organism: Chlorocebus sabaeus (green monkey) (Eukaryotes > Animals > Mammals > Primates)
The steps and any description are KEGG's general ones. This genome's genes are matched to them by orthology.
Class: Metabolism > Glycan biosynthesis and metabolism

Cell surface proteins can be attached to the cell membrane via the glycolipid structure called glycosylphosphatidylinositol (GPI) anchor. Hundreds of GPI-anchored proteins have been identified in many eukaryotes ranging from protozoa and fungi to mammals. All protein-linked GPI anchors share a common core structure, characterized by the substructure Man (a1-4) GlcN (a1-6) myo-inositol-1P-lipid. Biosynthesis of GPI anchors proceeds in three stages: (i) preassembly of a GPI precursor in the ER membrane, (ii) attachment of the GPI to the C-terminus of a newly synthesized protein in the lumen of the ER, and (iii) lipid remodeling and/or carbohydrate side-chain modifications in the ER and the Golgi. Defects of GPI anchor biosynthesis gene result in a genetic disorder, paroxysmal nocturnal hemoglobinuria.

Reactions:
  1-Phosphatidyl-D-myo-inositol => (GlcNAc)1 (Ino-P)1. UDP-N-acetyl-D-glucosamine + 1-Phosphatidyl-D-myo-inositol <=> UDP + G00143 (R05916, EC 2.4.1.198). Catalysed by phosphatidylinositol N-acetylglucosaminyltransferase subunit A: PIGA (103231634); phosphatidylinositol N-acetylglucosaminyltransferase subunit C: PIGC (103230585).

Compounds on the reference map, across all species:
Palmitoyl-CoA; Hexadecanoic acid; Ethanolamine phosphate; Phosphatidylethanolamine; Stearoyl-CoA; 1-Phosphatidyl-D-myo-inositol; Cerotoyl-CoA; C22963; C22964; C22965; C22966; C22967; C22968; C22970; C22971; C22972; (GlcN)1 (Ino(acyl)-P)1 (Man)4 (EtN)1 (P)1; (GlcN)1 (Ino(acyl)-P)1 (Man)4 (EtN)2 (P)2; (GlcN)1 (Ino(acyl)-P)1 (Man)4 (EtN)3 (P)3 (protein)1; (GlcNAc)1 (Ino-P)1; (GlcN)1 (Ino-P)1; (GlcN)1 (Ino(acyl)-P)1; (GlcN)1 (Ino(acyl)-P)1 (Man)1; (GlcN)1 (Ino(acyl)-P)1 (Man)2 (EtN)1 (P)1; (GlcN)1 (Ino(acyl)-P)1 (Man)3 (EtN)1 (P)1; (GlcN)1 (Ino(acyl)-P)1 (Man)4 (EtN)3 (P)3; UDP-N-acetyl-D-glucosamine; Dolichyl phosphate D-mannose; 6-(alpha-D-glucosaminyl)-1D-myo-inositol; (GlcN)1 (Ino(acyl)-P)1 (Man)3 (EtN)2 (P)2; (GlcN)1 (Man)3 (EtN)2 (P)2 (protein)1 (Ino-P)1; (GlcN)1 (Ino(acyl)-P)1 (Man)2; (GlcN)1 (Ino(acyl)-P)1 (Man)3 (EtN)3 (P)3 (protein)1; (GlcN)1 (Man)3 (EtN)3 (P)3 (protein)1 (Ino-P)1; (GlcN)1 (Ino(acyl)-P)1 (Man)3 (EtN)3 (P)3; (GalNAc)1 (GlcN)1 (Man)3 (EtN)2 (P)2 (protein)1 (Ino-P)1; (Gal)1 (GalNAc)1 (GlcN)1 (Man)3 (EtN)2 (P)2 (protein)1 (Ino-P)1; (Gal)1 (GalNAc)1 (GlcN)1 (Man)3 (Neu5Ac)1 (EtN)2 (P)2 (protein)1 (Ino-P)1; (GlcN)1 (Man)4 (EtN)3 (P)3 (protein)1 (Ino-P)1; (GlcN)1 (Man)4 (EtN)3 (P)3 (protein)1 (Cer)1 (Ino-P)1; (GlcN)1 (Man)4 (EtN)2 (P)2 (protein)1 (Cer)1 (Ino-P)1; (GlcN)1 (Man)4 (EtN)1 (P)1 (protein)1 (Cer)1 (Ino-P)1; (GlcN)1 (Man)5 (EtN)1 (P)1 (protein)1 (Cer)1 (Ino-P)1; (GlcN)1 (Man)4 (EtN)2 (P)2 (protein)1 (Ino-P)1; (GlcN)1 (Man)4 (EtN)1 (P)1 (protein)1 (Ino-P)1

Modules complete in this genome:
  GPI-anchor biosynthesis, core oligosaccharide (M00065)
  GPI-anchor remodeling (M00983)

Related pathways:
  N-Glycan biosynthesis; Glycerophospholipid metabolism
